Organism: Digitaria exilis
Source: MapMan bin assignment (PLAZA 5.0)

Subunit alpha (4):
Dexi2B01G0011180, Dexi3A01G0027330, Dexi9A01G0000210, Dexi9B01G0000250

Subunit beta (4):
Dexi7B01G0008430, Dexi1A01G0000440, Dexi4B01G0001050, Dexi1B01G0000330

MapMan bin: Photosynthesis > photophosphorylation > chlororespiration > NADH dehydrogenase-like (NDH) complex > assembly and maintenance > Cpn60 chaperonin heterodimer
Identifier: 1.1.8.1.6.2
Parent bin: Photosynthesis > photophosphorylation > chlororespiration > NADH dehydrogenase-like (NDH) complex > assembly and maintenance
Child terms with annotated genes: Photosynthesis > photophosphorylation > chlororespiration > NADH dehydrogenase-like (NDH) complex > assembly and maintenance > Cpn60 chaperonin heterodimer > subunit alpha (4); Photosynthesis > photophosphorylation > chlororespiration > NADH dehydrogenase-like (NDH) complex > assembly and maintenance > Cpn60 chaperonin heterodimer > subunit beta (4)
